Murein Recycling in Roseivirga echinicomitans KMM 6058
Subsystem of EMBL GEMs Roseivirga echinicomitans KMM 6058, a genome-scale metabolic model of Roseivirga echinicomitans KMM 6058. It holds 24 reactions and 15 genes.
The model file names no subsystems; reactions are grouped by the subsystem or pathway that their identifiers have in BiGG, VMH, KEGG or MetaCyc, so a group may be only a fragment of its pathway.

1. Murein D,D-endopeptidase (murein4px4px4p) (periplasm) (MDDEP4pp)
   H2O + Three disacharide linked murein units (tetrapeptide crosslinked tetrapeptide (A2pm->D-ala) & tetrapeptide corsslinked tetrapeptide (A2pm->D-ala)) (middle of chain) => Three disacharide linked murein units (tetrapeptide crosslinked tetrapeptide (A2pm->D-ala), one uncrosslinked tetrapaptide) (middle of chain)  (periplasm)

2. Murein lytic transglycosylase (murein4px4p4p) (periplasm) (MLTGY4pp)
   Three disacharide linked murein units (tetrapeptide crosslinked tetrapeptide (A2pm->D-ala), one uncrosslinked tetrapaptide) (middle of chain) => N-Acetyl-D-glucosamine(anhydrous)N-Acetylmuramyl-tetrapeptide + Two disacharide linked murein units, tetrapeptide corsslinked tetrapeptide (A2pm->D-ala) (middle of chain)  (periplasm)
   Genes: WP_068412666.1 or WP_068414411.1 or WP_084362934.1

3. GlcNAc-anhMurNAc tetrapeptide transport in via proton symport (periplasm) (AGM4Pt2pp)
   N-Acetyl-D-glucosamine(anhydrous)N-Acetylmuramyl-tetrapeptide [periplasm] + H+ [periplasm] => N-Acetyl-D-glucosamine(anhydrous)N-Acetylmuramyl-tetrapeptide [cytosol] + H+ [cytosol]

4. N-Acetyl-D-glucosamine(anhydrous)N-Acetylmuramyl-tetrapeptide amidase (AGM4PA)
   N-Acetyl-D-glucosamine(anhydrous)N-Acetylmuramyl-tetrapeptide + H2O => L-alanine-D-glutamate-meso-2,6-diaminoheptanedioate-D-alanine + N-Acetyl-D-glucosamine(anhydrous)N-Acetylmuramic acid  (cytosol)
   Genes: WP_068412695.1 or WP_068415528.1

5. Tetrapeptide L,D-carboxypeptidase (4PCP)
   L-alanine-D-glutamate-meso-2,6-diaminoheptanedioate-D-alanine + H2O => L-alanine-D-glutamate-meso-2,6-diaminoheptanedioate + D-Alanine  (cytosol)
   Genes: WP_068416378.1

6. UDP-N-acetylmuramate:L-alanyl-gamma-D-glutamyl-meso-diaminopimelate ligase (UM3PL)
   L-alanine-D-glutamate-meso-2,6-diaminoheptanedioate + ATP + UDP-N-acetylmuramate => ADP + H+ + Phosphate + UDP-N-acetylmuramoyl-L-alanyl-D-gamma-glutamyl-meso-2,6-diaminopimelate  (cytosol)
   Genes: WP_068415438.1

7. UDP-N-acetylmuramate:L-alanyl-gamma-D-glutamyl-meso-diaminopimelate-D-alanine ligase (UM4PL)
   L-alanine-D-glutamate-meso-2,6-diaminoheptanedioate-D-alanine + ATP + UDP-N-acetylmuramate => ADP + H+ + Phosphate + UDP-N-acetylmuramoyl-L-alanyl-D-gamma-glutamyl-meso-2,6-diaminopimelate-D-alanine  (cytosol)
   Genes: WP_068415438.1

8. UDP-N-acetylmuramoyl-L-alanyl-D-gamma-glutamyl-meso-2,6-diaminopimelate-D-alanine L,D-carboxypeptidase (UM4PCP)
   H2O + UDP-N-acetylmuramoyl-L-alanyl-D-gamma-glutamyl-meso-2,6-diaminopimelate-D-alanine => D-Alanine + UDP-N-acetylmuramoyl-L-alanyl-D-gamma-glutamyl-meso-2,6-diaminopimelate  (cytosol)
   Genes: WP_068416378.1

9. N-Acetyl-D-glucosamine(anhydrous)N-Acetylmuramyl beta -1,4-N-acetylglucosaminidase (AGMH)
   N-Acetyl-D-glucosamine(anhydrous)N-Acetylmuramic acid + H2O => N-Acetyl-D-glucosamine + 1,6-anhydrous-N-Acetylmuramate  (cytosol)

10. N-acetylglucosamine kinase (ACGAMK), EC 2.7.1.59
   N-Acetyl-D-glucosamine + ATP => N-Acetyl-D-glucosamine 6-phosphate + ADP + H+  (cytosol)

11. 1,6-anhydrous-N-Acetylmuramate kinase (ANHMK)
   1,6-anhydrous-N-Acetylmuramate + ATP + H2O => N-acetylmuramate 6-phosphate + ADP + H+  (cytosol)
   Genes: WP_068411530.1

12. N-Acetyl-D-glucosamine(anhydrous)N-Acetylmuramyl-tetrapeptide L,D-carboxypeptidase (AGM4PCP)
   N-Acetyl-D-glucosamine(anhydrous)N-Acetylmuramyl-tetrapeptide + H2O => D-Alanine + N-Acetyl-D-glucosamine(anhydrous)N-Acetylmuramyl-tripeptide  (cytosol)
   Genes: WP_068416378.1

13. N-Acetyl-D-glucosamine(anhydrous)N-Acetylmuramyl-tripeptide amidase (AGM3PA)
   N-Acetyl-D-glucosamine(anhydrous)N-Acetylmuramyl-tripeptide + H2O => L-alanine-D-glutamate-meso-2,6-diaminoheptanedioate + N-Acetyl-D-glucosamine(anhydrous)N-Acetylmuramic acid  (cytosol)
   Genes: WP_068412695.1 or WP_068415528.1

14. N-Acetyl-D-glucosamine(anhydrous)N-Acetylmuramyl-tetrapeptide beta -1,4-N-acetylglucosaminidase (AGM4PH)
   N-Acetyl-D-glucosamine(anhydrous)N-Acetylmuramyl-tetrapeptide + H2O => N-Acetyl-D-glucosamine + 1,6-anhydrous-N-Acetylmuramyl-tetrapeptide  (cytosol)

15. Anhydrous-N-Acetylmuramyl-tetrapeptide amidase (AM4PA)
   1,6-anhydrous-N-Acetylmuramyl-tetrapeptide + H2O => L-alanine-D-glutamate-meso-2,6-diaminoheptanedioate-D-alanine + 1,6-anhydrous-N-Acetylmuramate  (cytosol)
   Genes: WP_068412695.1 or WP_068415528.1

16. Anhydrous-N-Acetylmuramyl-tetrapeptide L,D-carboxypeptidase (AM4PCP)
   1,6-anhydrous-N-Acetylmuramyl-tetrapeptide + H2O => D-Alanine + 1,6-anhydrous-N-Acetylmuramyl-tripeptide  (cytosol)
   Genes: WP_068416378.1

17. Anhydrous-N-Acetylmuramyl-tripeptide amidase (AM3PA)
   1,6-anhydrous-N-Acetylmuramyl-tripeptide + H2O => L-alanine-D-glutamate-meso-2,6-diaminoheptanedioate + 1,6-anhydrous-N-Acetylmuramate  (cytosol)
   Genes: WP_068412695.1 or WP_068415528.1

18. Murein D,D-endopeptidase (murein4px4p) (periplasm) (MDDEP1pp)
   H2O + Two disacharide linked murein units, tetrapeptide corsslinked tetrapeptide (A2pm->D-ala) (middle of chain) => Two linked disacharide tetrapeptide murein units (uncrosslinked, middle of chain)  (periplasm)

19. Murein lytic transglycosylase (murein4p4p) (periplasm) (MLTGY1pp)
   Two linked disacharide tetrapeptide murein units (uncrosslinked, middle of chain) => 2 N-Acetyl-D-glucosamine(anhydrous)N-Acetylmuramyl-tetrapeptide  (periplasm)
   Genes: WP_068412666.1 or WP_068414411.1 or WP_084362934.1

20. Murein L,D-endopeptidase (murein3px3p) (periplasm) (MLDEP1pp)
   H2O + Two disacharide linked murein units, tripeptide crosslinked tripeptide (A2pm->A2pm) (middle of chain) => Two linked disacharide tripeptide murein units (uncrosslinked, middle of chain)  (periplasm)
   Genes: WP_068412579.1 or WP_068413325.1 or WP_068415876.1 or WP_068417453.1 or WP_068418571.1 or WP_084362751.1 or WP_089082123.1

21. Murein lytic transglycosylase (murein3p3p) (periplasm) (MLTGY3pp)
   Two linked disacharide tripeptide murein units (uncrosslinked, middle of chain) => 2 N-Acetyl-D-glucosamine(anhydrous)N-Acetylmuramyl-tripeptide  (periplasm)
   Genes: WP_068412666.1 or WP_068414411.1 or WP_084362934.1

22. GlcNAc-anhMurNAc tripeptide transport in via proton symport (periplasm) (AGM3Pt2pp)
   N-Acetyl-D-glucosamine(anhydrous)N-Acetylmuramyl-tripeptide [periplasm] + H+ [periplasm] => N-Acetyl-D-glucosamine(anhydrous)N-Acetylmuramyl-tripeptide [cytosol] + H+ [cytosol]

23. Murein L,D-endopeptidase (murein5px3p) (periplasm) (MLDEP2pp)
   H2O + Two disacharide linked murein units, pentapeptide corsslinked tripeptide (A2pm->A2pm) (middle of chain) => Two linked disacharide pentapeptide and tripeptide murein units (uncrosslinked, middle of chain)  (periplasm)
   Genes: WP_068412579.1 or WP_068413325.1 or WP_068415876.1 or WP_068417453.1 or WP_068418571.1 or WP_084362751.1 or WP_089082123.1

24. Murein lytic transglycosylase (murein4p3p) (periplasm) (MLTGY2pp)
   Two linked disacharide tetrapeptide and tripeptide murein units (uncrosslinked, middle of chain) => N-Acetyl-D-glucosamine(anhydrous)N-Acetylmuramyl-tripeptide + N-Acetyl-D-glucosamine(anhydrous)N-Acetylmuramyl-tetrapeptide  (periplasm)
   Genes: WP_068412666.1 or WP_068414411.1 or WP_084362934.1